RNA processing > RNA surveillance > exosome complex
Selaginella moellendorffii, MapMan bin assignment (PLAZA 5.0)

Identifier: 16.4.1
Parent bin: RNA processing > RNA surveillance
Child terms with annotated genes: RNA processing > RNA surveillance > exosome complex > EXO9 core complex (8); RNA processing > RNA surveillance > exosome complex > associated co-factor activities (19)

RNA processing > RNA surveillance > exosome complex > EXO9 core complex (8):
- SMO141G0199
- SMO169G0201
- SMO172G0199
- SMO196G0022
- SMO351G0040
- SMO358G0168
- SMO358G0755
- SMO364G0151

RNA processing > RNA surveillance > exosome complex > associated co-factor activities (19):
- SMO005G0008
- SMO124G0009
- SMO141G0173
- SMO197G0066
- SMO200G0203
- SMO228G0025
- SMO228G0179
- SMO236G0024
- SMO236G0050
- SMO239G0046
- SMO244G0035
- SMO307G0014
- SMO351G0038
- SMO351G0182
- SMO356G0731
- SMO358G0351
- SMO361G0448
- SMO364G0835
- SMO367G0550
